Pathway: RNA polymerase - Blautia luti
KEGG pathway blui03020
Organism: Blautia luti (Prokaryotes > Bacteria > Clostridia > Blautia)
Derived from the reference map by orthology, which does not show that the pathway is active here.
Only part of this genome's gene assignments is listed here.
Class: Genetic Information Processing > Transcription

## Genes
* rpoA (Blut17040_25300): DNA-directed RNA polymerase subunit alpha [K03040; EC 2.7.7.6]
* rpoB (Blut17040_30460): DNA-directed RNA polymerase subunit beta [K03043; EC 2.7.7.6]
* rpoC (Blut17040_30450): DNA-directed RNA polymerase subunit beta' [K03046; EC 2.7.7.6]
* Blut17040_12680: hypothetical protein [K03060; EC 2.7.7.6]
